MapMan bin: Solute transport > carrier-mediated transport > MFS superfamily > SP family > hexose transporter (SGB/GlcT-type)
Species: Ostreococcus lucimarinus
Database: MapMan bin assignment (Mercator4 X4, Ensembl Plants 39)
Identifier: 24.2.2.1.1
Parent bin: Solute transport > carrier-mediated transport > MFS superfamily > SP family

Genes assigned to this bin (2):
- OSTLU_3240 (MFS family transporter: hexose)
- OSTLU_52000 (MFS family transporter: hexose)
